Clusters of the STRING functional association network
Organism: Phoenix dactylifera

Mixed, incl. Multicellular organismal movement, and PIN domain: LOC103695861, LOC103710076, LOC103714236, LOC103720805, LOC103722291, LOC103723928, LOC103703259, LOC103713769, LOC103710486, LOC103717233
Multicellular organismal movement, and Cyclins are a family of proteins that control the progression of cells through the cell cycle by activating cyclin-dependent kinase (Cdk) enzymes.: LOC103695861, LOC103714236, LOC103722291, LOC103723928, LOC103717233
Mixed, incl. Response to ozone, and This presumed domain is named after Emsy N Terminus (ENT). Emsy is a protein that is amplified in breast cancer and interacts with BRCA2. The N terminus of this protein is found to be similar to other vertebrate and plant proteins of unknown ...: LOC103695902, LOC103708338, LOC103709822, LOC103711499, LOC103718427, LOC103724141
Regulation of TP53 Activity through Acetylation, and Response to cytokinin: LOC103701275, LOC103703208, LOC103704515, LOC103720915, LOC103714543
Mostly uncharacterized, incl. Protein of unknown function (DUF1221), and Transcription factor regulating root and shoot growth via Pin3: LOC103696253, LOC103696555, LOC103697884, LOC103701583, LOC103702656, LOC103702979, LOC103703032, LOC103703086, LOC103704046, LOC103705305, LOC103705387, LOC103706235, LOC103707357, LOC103707947, LOC103708349, LOC103709331, LOC103710036, LOC103710273, LOC103710599, LOC103712570, LOC103713504, LOC103714509, LOC103715618, LOC103716699, LOC103717887, LOC103718518, LOC103719157, LOC103719165, LOC103722717, LOC103709933, LOC103710173, LOC103695906, LOC103699982, LOC103703034, LOC113462507, LOC103712493, LOC103715219, LOC103716671
Mostly uncharacterized, incl. Protein of unknown function (DUF1221), and Domain in the N-terminus of transcription elongation factor S-II (and elsewhere): LOC103696253, LOC103696555, LOC103697884, LOC103701583, LOC103702656, LOC103703086, LOC103704046, LOC103705387, LOC103706235, LOC103707357, LOC103707947, LOC103708349, LOC103710036, LOC103710273, LOC103713504, LOC103715618, LOC103716699, LOC103718518, LOC103719157, LOC103719165, LOC103722717, LOC103710173, LOC103695906, LOC103703034, LOC103712493, LOC103715219
Mixed, incl. Protein of unknown function (DUF1221), and Domain in the N-terminus of transcription elongation factor S-II (and elsewhere): LOC103696253, LOC103696555, LOC103701583, LOC103704046, LOC103705387, LOC103707357, LOC103707947, LOC103708349, LOC103710036, LOC103710273, LOC103713504, LOC103715618, LOC103719165, LOC103710173, LOC103695906, LOC103703034
Mixed, incl. Domain in the N-terminus of transcription elongation factor S-II (and elsewhere), and Protein of unknown function (DUF1221): LOC103704046, LOC103707357, LOC103708349, LOC103710036, LOC103715618, LOC103719165
Mixed, incl. Protein of unknown function (DUF1221), and F-box-like: LOC103696253, LOC103696555, LOC103707947, LOC103713504, LOC103710173, LOC103695906
Mixed, incl. Mitochondrial mRNA modification, and Mitochondrial ATP synthesis coupled electron transport: LOC103697884, LOC103702656, LOC103706235, LOC103716699, LOC103712493, LOC103715219
Mixed, incl. RNA-mediated gene silencing, and Ribonuclease III activity: LOC103695957, LOC103697145, LOC103697226, LOC103697384, LOC103698452, LOC103698577, LOC103698619, LOC103698685, LOC103700815, LOC103702516, LOC103702762, LOC103704342, LOC103705029, LOC103705194, LOC103705325, LOC103706223, LOC103706567, LOC103708395, LOC103709597, LOC103709788, LOC103710180, LOC103712361, LOC103712459, LOC103712510, LOC103712785, LOC103714540, LOC103718068, LOC103718345, LOC103719615, LOC103722333, LOC103723093, LOC103723360, LOC103723283, LOC103723595, LOC103723607, LOC103723098, LOC103696391, LOC113462437, LOC103708817, LOC103711964, LOC103715726, LOC103717054, LOC103713285, LOC103717693, LOC103719295, LOC113463539
Transcription factor regulating root and shoot growth via Pin3, and Mitochondrial mRNA modification: LOC103702979, LOC103710599, LOC103714509, LOC103709933, LOC103699982, LOC103716671
Mixed, incl. RNA-mediated gene silencing, and Ribonuclease III activity: LOC103695957, LOC103697145, LOC103697226, LOC103698452, LOC103698577, LOC103698619, LOC103698685, LOC103700815, LOC103702516, LOC103702762, LOC103704342, LOC103705029, LOC103705194, LOC103705325, LOC103706223, LOC103706567, LOC103708395, LOC103709597, LOC103709788, LOC103710180, LOC103712361, LOC103712459, LOC103712510, LOC103714540, LOC103718068, LOC103718345, LOC103719615, LOC103722333, LOC103723093, LOC103723360, LOC103723607, LOC103723098, LOC103696391, LOC103708817, LOC103711964, LOC103715726, LOC103717054, LOC103713285, LOC103717693, LOC103719295, LOC113463539
Mixed, incl. Branched-chain amino acid transmembrane transporter activity, and Domain of unknown function (DUF4792): LOC103695965, LOC103697952, LOC103701041, LOC103703265, LOC103703336, LOC103704884, LOC103704972, LOC103707514, LOC103708175, LOC103709143, LOC103712840, LOC103714316, LOC103714294, LOC103715478, LOC103718312, LOC103701524, LOC103695509, LOC103702510, LOC103700820, LOC103707073
Mixed, incl. Branched-chain amino acid transmembrane transporter activity, and Domain of unknown function (DUF4792): LOC103695965, LOC103697952, LOC103703265, LOC103707514, LOC103708175, LOC103709143, LOC103712840, LOC103714316, LOC103714294, LOC103695509, LOC103702510, LOC103700820, LOC103707073
Domain of unknown function (DUF4792), and HMG-box domain: LOC103697952, LOC103708175, LOC103714316, LOC103702510, LOC103700820
RNA-mediated gene silencing, and Ribonuclease III activity: LOC103695957, LOC103697145, LOC103697226, LOC103698452, LOC103698577, LOC103698685, LOC103700815, LOC103702762, LOC103704342, LOC103705194, LOC103705325, LOC103706567, LOC103709597, LOC103709788, LOC103710180, LOC103712361, LOC103712459, LOC103712510, LOC103714540, LOC103718068, LOC103718345, LOC103722333, LOC103723093, LOC103723360, LOC103723607, LOC103723098, LOC103696391, LOC103708817, LOC103711964, LOC103715726, LOC103717054, LOC103713285, LOC103717693, LOC103719295, LOC113463539
Branched-chain amino acid transmembrane transporter activity, and Mitochondrial Uncoupling: LOC103695965, LOC103703265, LOC103707514, LOC103709143, LOC103712840
Mixed, incl. Transcriptional regulator of RNA polII, SAGA, subunit, and Circadian regulation of translation: LOC103701041, LOC103703336, LOC103704884, LOC103715478, LOC103718312, LOC103701524
RNA-mediated gene silencing, and Ribonuclease III activity: LOC103695957, LOC103697226, LOC103698452, LOC103698577, LOC103698685, LOC103700815, LOC103702762, LOC103704342, LOC103705325, LOC103706567, LOC103709597, LOC103710180, LOC103712510, LOC103714540, LOC103718068, LOC103718345, LOC103722333, LOC103723093, LOC103723360, LOC103723607, LOC103696391, LOC103708817, LOC103711964, LOC103715726, LOC103717054, LOC103713285, LOC103719295, LOC113463539
Mixed, incl. Mechanosensitive ion channel, and Dienelactone hydrolase family: LOC103695513, LOC103696457, LOC103696696, LOC103696978, LOC103697362, LOC103698231, LOC103701149, LOC103702638, LOC103704890, LOC103705133, LOC103705151, LOC103705310, LOC103706081, LOC103706792, LOC103707231, LOC103708180, LOC103708329, LOC103708980, LOC103709641, LOC103712120, LOC103712650, LOC103713992, LOC103714055, LOC103714497, LOC103714855, LOC103715459, LOC103716438, LOC103716437, LOC103716522, LOC103717359, LOC103718155, LOC103718888, LOC103719715, LOC103720363, LOC103720329, LOC103723022, LOC103699094, LOC103701600, LOC103708378, LOC103713744, LOC103703620, LOC103704960, LOC103702569, LOC103708726, LOC103709289, LOC103720750
Mixed, incl. Mechanosensitive ion channel, and Dienelactone hydrolase family: LOC103695513, LOC103696457, LOC103696978, LOC103697362, LOC103698231, LOC103701149, LOC103702638, LOC103704890, LOC103705310, LOC103706081, LOC103706792, LOC103708180, LOC103708329, LOC103708980, LOC103709641, LOC103712120, LOC103712650, LOC103713992, LOC103714055, LOC103714497, LOC103715459, LOC103716438, LOC103716437, LOC103717359, LOC103718155, LOC103720363, LOC103720329, LOC103699094, LOC103701600, LOC103708378, LOC103713744, LOC103704960, LOC103702569, LOC103708726, LOC103709289
Mechanosensitive ion channel, and Dienelactone hydrolase family: LOC103696457, LOC103701149, LOC103702638, LOC103704890, LOC103705310, LOC103706081, LOC103708180, LOC103708329, LOC103708980, LOC103712120, LOC103715459, LOC103716437, LOC103717359, LOC103720329, LOC103699094, LOC103701600, LOC103704960, LOC103708726, LOC103709289
Mechanosensitive ion channel, and Dienelactone hydrolase family: LOC103702638, LOC103704890, LOC103705310, LOC103708180, LOC103708980, LOC103716437, LOC103717359, LOC103699094, LOC103704960, LOC103708726, LOC103709289
Mechanosensitive ion channel: LOC103704890, LOC103705310, LOC103716437, LOC103717359, LOC103704960
Mixed, incl. Mechanosensitive ion channel: LOC103696457, LOC103701149, LOC103706081, LOC103708329, LOC103712120, LOC103715459, LOC103720329, LOC103701600
RNA-mediated gene silencing, and Translin family: LOC103695957, LOC103698452, LOC103698577, LOC103702762, LOC103705325, LOC103706567, LOC103709597, LOC103710180, LOC103712510, LOC103714540, LOC103718068, LOC103718345, LOC103722333, LOC103723093, LOC103723360, LOC103696391, LOC103708817, LOC103711964, LOC103715726, LOC103717054, LOC103713285, LOC103719295, LOC113463539
Mixed, incl. 1-18:1-2-16:0-monogalactosyldiacylglycerol lipase activity, and Dienelactone hydrolase family: LOC103695513, LOC103696978, LOC103697362, LOC103698231, LOC103706792, LOC103709641, LOC103712650, LOC103713992, LOC103714055, LOC103714497, LOC103716438, LOC103718155, LOC103720363, LOC103708378, LOC103713744, LOC103702569
Mixed, incl. Dienelactone hydrolase family, and CG-1 domains are highly conserved domains of about 130 amino-acid residues containing a predicted bipartite NLS and named after a partial cDNA clone isolated from parsley encoding a sequence-specific DNA-binding protein PUBMED:8075408. CG-1 domains ...: LOC103709641, LOC103713992, LOC103714497, LOC103716438, LOC103718155, LOC103720363, LOC103713744, LOC103702569
RNA-mediated gene silencing, and Translin family: LOC103698452, LOC103698577, LOC103702762, LOC103705325, LOC103706567, LOC103709597, LOC103710180, LOC103712510, LOC103714540, LOC103718068, LOC103718345, LOC103723093, LOC103723360, LOC103696391, LOC103711964, LOC103715726, LOC103717054, LOC103713285
1-18:1-2-16:0-monogalactosyldiacylglycerol lipase activity, and mRNA stabilization: LOC103697362, LOC103698231, LOC103706792, LOC103714055, LOC103708378
RNA-mediated gene silencing, and miRNA-mediated gene silencing by mRNA destabilization: LOC103698452, LOC103702762, LOC103705325, LOC103706567, LOC103712510, LOC103718068, LOC103723093, LOC103723360, LOC103696391, LOC103711964, LOC103715726, LOC103717054
Mixed, incl. Dormancy/auxin associated protein, and Cell-cell junction organization: LOC103696696, LOC103705133, LOC103705151, LOC103707231, LOC103714855, LOC103716522, LOC103718888, LOC103719715, LOC103723022, LOC103703620, LOC103720750
Cell-cell junction organization, and Cell membrane: LOC103696696, LOC103705151, LOC103716522, LOC103718888, LOC103723022, LOC103720750
Ribonuclease III activity, and PAZ domain: LOC103698452, LOC103706567, LOC103718068, LOC103723360, LOC103711964, LOC103715726
Mixed, incl. Abaxial cell fate specification, and Specification of axis polarity: LOC103696349, LOC103696914, LOC103698829, LOC103701108, LOC103702832, LOC103705168, LOC103706439, LOC103706827, LOC103707495, LOC103707588, LOC103708186, LOC103709164, LOC103711150, LOC103712174, LOC103712308, LOC103713215, LOC103714261, LOC103716486, LOC103717127, LOC103717585, LOC103719687, LOC103720935, LOC103721999, LOC103721917, LOC103723261, LOC103723137, LOC103724031, LOC103698027, LOC103703234, LOC103706070, LOC108511252, LOC103723136, LOC103703549, LOC103705480, LOC108511508, LOC103714598, LOC103716375
Mixed, incl. Abaxial cell fate specification, and Proximal/distal pattern formation: LOC103696349, LOC103696914, LOC103698829, LOC103702832, LOC103705168, LOC103706439, LOC103706827, LOC103707588, LOC103708186, LOC103709164, LOC103711150, LOC103712174, LOC103712308, LOC103713215, LOC103716486, LOC103717127, LOC103719687, LOC103721999, LOC103721917, LOC103723137, LOC103724031, LOC103698027, LOC103706070, LOC108511252, LOC103723136, LOC103703549, LOC103705480, LOC108511508, LOC103714598, LOC103716375
Mixed, incl. Polarity specification of adaxial/abaxial axis, and Abaxial cell fate specification: LOC103696349, LOC103696914, LOC103698829, LOC103702832, LOC103705168, LOC103707588, LOC103708186, LOC103709164, LOC103711150, LOC103712174, LOC103712308, LOC103713215, LOC103716486, LOC103719687, LOC103721999, LOC103721917, LOC103723137, LOC103724031, LOC103706070, LOC108511252, LOC103723136, LOC108511508
Polarity specification of adaxial/abaxial axis, and Abaxial cell fate specification: LOC103696349, LOC103696914, LOC103698829, LOC103705168, LOC103707588, LOC103708186, LOC103709164, LOC103712174, LOC103713215, LOC103716486, LOC103719687, LOC103721999, LOC103721917, LOC103706070, LOC108511252, LOC103723136, LOC108511508
Polarity specification of adaxial/abaxial axis, and Carpel morphogenesis: LOC103696914, LOC103698829, LOC103705168, LOC103708186, LOC103712174, LOC103716486, LOC103719687, LOC103721999, LOC103706070, LOC108511252, LOC103723136, LOC108511508
